Fatty acid degradation - Olea europaea var. sylvestris (wild olive)
KEGG pathway oeu00071
Organism: Olea europaea var. sylvestris (wild olive) (Eukaryotes > Plants > Eudicots > Olive family)
Projected from a reference pathway through KEGG orthologs, so not all of it need apply to this organism.
Class: Metabolism > Lipid metabolism

## beta-Oxidation (module M00087, complete in this genome)
(1) Palmitoyl-CoA => trans-Hexadec-2-enoyl-CoA. Palmitoyl-CoA + FAD <=> trans-Hexadec-2-enoyl-CoA + FADH2 (R01279, EC 1.3.3.6, 1.3.8.7). Catalysed by acyl-CoA oxidase: 111372098, 111372099, 111386772, 111392908, 111367520, 111408013; acyl-CoA dehydrogenase: 111377432.
(2) trans-Hexadec-2-enoyl-CoA <=> (S)-3-Hydroxyhexadecanoyl-CoA. (S)-3-Hydroxyhexadecanoyl-CoA <=> trans-Hexadec-2-enoyl-CoA + H2O (R04738, EC 4.2.1.17). Catalysed by enoyl-CoA hydratase/3-hydroxyacyl-CoA dehydrogenase: 111407897, 111372764, 111396583.
(3) (S)-3-Hydroxyhexadecanoyl-CoA <=> 3-Oxopalmitoyl-CoA. (S)-3-Hydroxyhexadecanoyl-CoA + NAD+ <=> 3-Oxopalmitoyl-CoA + NADH + H+ (R04737, EC 1.1.1.211, 1.1.1.35). Catalysed by enoyl-CoA hydratase/3-hydroxyacyl-CoA dehydrogenase: 111407897, 111372764, 111396583.
(4) 3-Oxopalmitoyl-CoA <=> Tetradecanoyl-CoA + Acetyl-CoA. Tetradecanoyl-CoA + Acetyl-CoA <=> CoA + 3-Oxopalmitoyl-CoA (R03991, EC 2.3.1.16). Catalysed by acetyl-CoA acyltransferase 1: 111381110, 111384898, 111392597, 111403632, 111393365.
(5) Tetradecanoyl-CoA => trans-Tetradec-2-enoyl-CoA. Tetradecanoyl-CoA + FAD <=> trans-Tetradec-2-enoyl-CoA + FADH2 (R03990, EC 1.3.3.6, 1.3.8.7). Catalysed by acyl-CoA oxidase: 111372098, 111372099, 111386772, 111392908, 111367520, 111408013; acyl-CoA dehydrogenase: 111377432.
(6) trans-Tetradec-2-enoyl-CoA <=> (S)-3-Hydroxytetradecanoyl-CoA. (S)-3-Hydroxytetradecanoyl-CoA <=> trans-Tetradec-2-enoyl-CoA + H2O (R04740, EC 4.2.1.17). Catalysed by enoyl-CoA hydratase/3-hydroxyacyl-CoA dehydrogenase: 111407897, 111372764, 111396583.
(7) (S)-3-Hydroxytetradecanoyl-CoA <=> 3-Oxotetradecanoyl-CoA. (S)-3-Hydroxytetradecanoyl-CoA + NAD+ <=> 3-Oxotetradecanoyl-CoA + NADH (R04739, EC 1.1.1.211, 1.1.1.35). Catalysed by enoyl-CoA hydratase/3-hydroxyacyl-CoA dehydrogenase: 111407897, 111372764, 111396583.
(8) 3-Oxotetradecanoyl-CoA <=> Lauroyl-CoA + Acetyl-CoA. Lauroyl-CoA + Acetyl-CoA <=> CoA + 3-Oxotetradecanoyl-CoA (R03858, EC 2.3.1.16). Catalysed by acetyl-CoA acyltransferase 1: 111381110, 111384898, 111392597, 111403632, 111393365.
(9) Lauroyl-CoA => 2-trans-Dodecenoyl-CoA. Lauroyl-CoA + FAD <=> 2-trans-Dodecenoyl-CoA + FADH2 (R03857, EC 1.3.3.6, 1.3.8.7). Catalysed by acyl-CoA oxidase: 111372098, 111372099, 111386772, 111392908, 111367520, 111408013; acyl-CoA dehydrogenase: 111377432.
(10) 2-trans-Dodecenoyl-CoA <=> (S)-3-Hydroxydodecanoyl-CoA. (S)-3-Hydroxydodecanoyl-CoA <=> 2-trans-Dodecenoyl-CoA + H2O (R04170, EC 4.2.1.17). Catalysed by enoyl-CoA hydratase/3-hydroxyacyl-CoA dehydrogenase: 111407897, 111372764, 111396583.
(11) (S)-3-Hydroxydodecanoyl-CoA <=> 3-Oxododecanoyl-CoA. (S)-3-Hydroxydodecanoyl-CoA + NAD+ <=> 3-Oxododecanoyl-CoA + NADH + H+ (R04741, EC 1.1.1.211, 1.1.1.35). Catalysed by enoyl-CoA hydratase/3-hydroxyacyl-CoA dehydrogenase: 111407897, 111372764, 111396583.
(12) 3-Oxododecanoyl-CoA <=> Decanoyl-CoA + Acetyl-CoA. Decanoyl-CoA + Acetyl-CoA <=> CoA + 3-Oxododecanoyl-CoA (R04742, EC 2.3.1.16). Catalysed by acetyl-CoA acyltransferase 1: 111381110, 111384898, 111392597, 111403632, 111393365.
(13) Decanoyl-CoA => trans-Dec-2-enoyl-CoA. Decanoyl-CoA + FAD <=> trans-Dec-2-enoyl-CoA + FADH2 (R04754, EC 1.3.3.6, 1.3.8.7). Catalysed by acyl-CoA oxidase: 111372098, 111372099, 111386772, 111392908, 111367520, 111408013; acyl-CoA dehydrogenase: 111377432.
(14) trans-Dec-2-enoyl-CoA <=> (S)-Hydroxydecanoyl-CoA. (S)-Hydroxydecanoyl-CoA <=> trans-Dec-2-enoyl-CoA + H2O (R04744, EC 4.2.1.17). Catalysed by enoyl-CoA hydratase/3-hydroxyacyl-CoA dehydrogenase: 111407897, 111372764, 111396583.
(15) (S)-Hydroxydecanoyl-CoA <=> 3-Oxodecanoyl-CoA. (S)-Hydroxydecanoyl-CoA + NAD+ <=> 3-Oxodecanoyl-CoA + NADH + H+ (R04743, EC 1.1.1.211, 1.1.1.35). Catalysed by enoyl-CoA hydratase/3-hydroxyacyl-CoA dehydrogenase: 111407897, 111372764, 111396583.
(16) 3-Oxodecanoyl-CoA <=> Octanoyl-CoA + Acetyl-CoA. Octanoyl-CoA + Acetyl-CoA <=> CoA + 3-Oxodecanoyl-CoA (R03778, EC 2.3.1.16). Catalysed by acetyl-CoA acyltransferase 1: 111381110, 111384898, 111392597, 111403632, 111393365.
(17) Octanoyl-CoA => trans-Oct-2-enoyl-CoA. Octanoyl-CoA + FAD <=> trans-Oct-2-enoyl-CoA + FADH2 (R03777, EC 1.3.3.6, 1.3.8.7). Catalysed by acyl-CoA oxidase: 111372098, 111372099, 111386772, 111392908, 111367520, 111408013; acyl-CoA dehydrogenase: 111377432.
(18) trans-Oct-2-enoyl-CoA <=> (S)-3-Hydroxyoctanoyl-CoA. (S)-3-Hydroxyoctanoyl-CoA <=> trans-Oct-2-enoyl-CoA + H2O (R04746, EC 4.2.1.17). Catalysed by enoyl-CoA hydratase/3-hydroxyacyl-CoA dehydrogenase: 111407897, 111372764, 111396583.
(19) (S)-3-Hydroxyoctanoyl-CoA <=> 3-Oxooctanoyl-CoA. (S)-3-Hydroxyoctanoyl-CoA + NAD+ <=> 3-Oxooctanoyl-CoA + NADH + H+ (R04745, EC 1.1.1.211, 1.1.1.35). Catalysed by enoyl-CoA hydratase/3-hydroxyacyl-CoA dehydrogenase: 111407897, 111372764, 111396583.
(20) 3-Oxooctanoyl-CoA <=> Hexanoyl-CoA + Acetyl-CoA. Hexanoyl-CoA + Acetyl-CoA <=> CoA + 3-Oxooctanoyl-CoA (R04747, EC 2.3.1.16). Catalysed by acetyl-CoA acyltransferase 1: 111381110, 111384898, 111392597, 111403632, 111393365.
(21) Hexanoyl-CoA => trans-Hex-2-enoyl-CoA. Hexanoyl-CoA + FAD <=> trans-Hex-2-enoyl-CoA + FADH2 (R04751, EC 1.3.3.6, 1.3.8.7). Catalysed by acyl-CoA oxidase: 111372098, 111372099, 111386772, 111392908, 111367520, 111408013; acyl-CoA dehydrogenase: 111377432.
(22) trans-Hex-2-enoyl-CoA <=> (S)-Hydroxyhexanoyl-CoA. (S)-Hydroxyhexanoyl-CoA <=> trans-Hex-2-enoyl-CoA + H2O (R04749, EC 4.2.1.17). Catalysed by enoyl-CoA hydratase/3-hydroxyacyl-CoA dehydrogenase: 111407897, 111372764, 111396583.
(23) (S)-Hydroxyhexanoyl-CoA <=> 3-Oxohexanoyl-CoA. (S)-Hydroxyhexanoyl-CoA + NAD+ <=> 3-Oxohexanoyl-CoA + NADH + H+ (R04748, EC 1.1.1.211, 1.1.1.35). Catalysed by enoyl-CoA hydratase/3-hydroxyacyl-CoA dehydrogenase: 111407897, 111372764, 111396583.
(24) 3-Oxohexanoyl-CoA <=> Butanoyl-CoA + Acetyl-CoA. Acetyl-CoA + Butanoyl-CoA <=> CoA + 3-Oxohexanoyl-CoA (R01177, EC 2.3.1.16, 2.3.1.9). Catalysed by acetyl-CoA C-acetyltransferase: 111385578, 111402104, 111390947, 111387897; acetyl-CoA acyltransferase 1: 111381110, 111384898, 111392597, 111403632, 111393365.
(25) Butanoyl-CoA => Crotonoyl-CoA. Butanoyl-CoA + FAD <=> FADH2 + Crotonoyl-CoA (R01175, EC 1.3.3.6, 1.3.8.7). Catalysed by acyl-CoA oxidase: 111372098, 111372099, 111386772, 111392908, 111367520, 111408013; acyl-CoA dehydrogenase: 111377432.
(26) Crotonoyl-CoA <=> (S)-3-Hydroxybutanoyl-CoA. (S)-3-Hydroxybutanoyl-CoA <=> Crotonoyl-CoA + H2O (R03026, EC 4.2.1.17). Catalysed by enoyl-CoA hydratase/3-hydroxyacyl-CoA dehydrogenase: 111407897, 111372764, 111396583.
(27) (S)-3-Hydroxybutanoyl-CoA <=> Acetoacetyl-CoA. (S)-3-Hydroxybutanoyl-CoA + NAD+ <=> Acetoacetyl-CoA + NADH + H+ (R01975, EC 1.1.1.35). Catalysed by enoyl-CoA hydratase/3-hydroxyacyl-CoA dehydrogenase: 111407897, 111372764, 111396583.
(28) Acetoacetyl-CoA <=> Acetyl-CoA. 2 Acetyl-CoA <=> CoA + Acetoacetyl-CoA (R00238, EC 2.3.1.16, 2.3.1.9). Catalysed by acetyl-CoA C-acetyltransferase: 111385578, 111402104, 111390947, 111387897; acetyl-CoA acyltransferase 1: 111381110, 111384898, 111392597, 111403632, 111393365.

## Further reactions
  Hexadecanoic acid <=> Palmitoyl-CoA. ATP + Hexadecanoic acid + CoA <=> AMP + Palmitoyl-CoA + Diphosphate (R01280, EC 6.2.1.3). Catalysed by long-chain-fatty-acid---CoA ligase: 111389294, 111410047, 111385574, 111377141, 111380807, 111394348, 111375499, 111402100, 111402102, 111382000, 111390267, 111390192, 111393616, 111384304, 111381474, 111405721.
  cis,cis-3,6-Dodecadienoyl-CoA <=> trans,cis-Lauro-2,6-dienoyl-CoA (R04756, EC 5.3.3.8). Catalysed by Delta3-Delta2-enoyl-CoA isomerase: 111401079, 111367475, 111389025, 111367473.
  Primary alcohol <=> Aldehyde. Primary alcohol + NAD+ <=> Aldehyde + NADH + H+ (R00623, EC 1.1.1.1). Catalysed by alcohol dehydrogenase: 111371759, 111373593, 111377228; S-(hydroxymethyl)glutathione dehydrogenase / alcohol dehydrogenase: 111405827, 111397554, 111393329, 111399970, 111374857, 111374858; alcohol dehydrogenase class-P: 111402051, 111372580, 111392595.
  Aldehyde <=> Fatty acid. Aldehyde + NAD+ + H2O <=> Fatty acid + NADH + H+ (R00631, EC 1.2.1.3). Catalysed by aldehyde dehydrogenase (NAD+): 111401958, 111381845, 111381851, 111398887, 111372266, 111373345, 111373362, 111402050, 111411880, 111392504, 111405286, 111408706; aldehyde dehydrogenase family 7 member A1: 111402278.
  Fatty acid => omega-Hydroxy fatty acid. Fatty acid + Oxygen + [Reduced NADPH---hemoprotein reductase] <=> omega-Hydroxy fatty acid + [Oxidized NADPH---hemoprotein reductase] + H2O (R01348, EC 1.14.14.80). Catalysed by long-chain fatty acid omega-monooxygenase: 111389639, 111369696; long-chain fatty acid omega-monooxygenase: 111381728, 111403329, 111403331.

## Modules complete in this genome
  beta-Oxidation, acyl-CoA synthesis (M00086)
  beta-Oxidation (M00087)
